Organism: Natronobacterium lacisalsi AJ5. Proteins placed by automatic annotation (unreviewed entries).

Sub-pathway: NAD(+) from deamido-NAD(+) (ammonia route)
Step 1 of 1: NAD(+) synthase (EC 6.3.1.5). Genes: nadE (C445_06390, M0LPR6)
  deamido-NAD(+) + NH4(+) + ATP = AMP + diphosphate + NAD(+) + H(+) [RHEA:21188]

Sub-pathway: NAD(+) from nicotinamide D-ribonucleotide
Step 1 of 1: nicotinamide-nucleotide adenylyltransferase (EC 2.7.7.1). Genes: C445_20685 (M0L613)
  beta-nicotinamide D-ribonucleotide + ATP + H(+) = diphosphate + NAD(+) [RHEA:21360]

Sub-pathway: nicotinate D-ribonucleotide from nicotinate
Step 1 of 1: nicotinate phosphoribosyltransferase (EC 6.3.4.21). Genes: C445_19013 (M0L8A8)
  5-phospho-alpha-D-ribose 1-diphosphate + nicotinate + ATP + H2O = nicotinate beta-D-ribonucleotide + ADP + phosphate + diphosphate [RHEA:36163]

Sub-pathway: quinolinate from L-kynurenine
Step 2 of 3: kynureninase (EC 3.7.1.3). Genes: C445_19487 (M0L458)
  3-hydroxy-L-kynurenine + H2O = 3-hydroxyanthranilate + L-alanine + H(+) [RHEA:25143]
  L-kynurenine + H2O = anthranilate + L-alanine + H(+) [RHEA:16813]

Sub-pathway: quinolinate from iminoaspartate
Step 1 of 1: quinolinate synthase (EC 2.5.1.72). Genes: nadA (C445_12221, M0LER6)
  iminosuccinate + dihydroxyacetone phosphate = quinolinate + phosphate + 2 H2O + H(+) [RHEA:25888]

Sub-pathway: nicotinate D-ribonucleotide from quinolinate
Step 1 of 1: nicotinate-nucleotide diphosphorylase (carboxylating) (EC 2.4.2.19). Genes: C445_12211 (M0LJA1)
  nicotinate beta-D-ribonucleotide + CO2 + diphosphate = quinolinate + 5-phospho-alpha-D-ribose 1-diphosphate + 2 H(+) [RHEA:12733]

Not placed at a step:
Other members. Genes: C445_12216 (M0LEV3)

Pathway: NAD(+) biosynthesis (cofactor biosynthesis) in Natronobacterium lacisalsi AJ5.
